One subsystem of 293424.5 (emmamglass/bacterialvaginosis_interactions), a genome-scale metabolic model of uncultured Gardnerella sp.: 3 reactions and 2 genes.
The model file names no subsystems; reactions are grouped by the subsystem or pathway that their identifiers have in BiGG, VMH, KEGG or MetaCyc, so a group may be only a fragment of its pathway.
Identifiers like gva:HMPREF0424_0362 are KEGG genes, often of other species, which seem to stand in for this genome's matching genes.

- 2 Acetyl-CoA <-> Acetoacetyl-CoA + CoA in the cytosol. Acetyl-Coa C-Acyltransferase, Putative / 3-Ketoacyl-Coa Thiolase, Putative (EC 2.3.1.9), encoded by gva:HMPREF0424_0362.
- 1-Alcohol + NAD <-> NADH + H+ + RCHO in the cytosol. primary_alcohol:NAD+ oxidoreductase (EC 1.1.1.1, 1.1.1.71), encoded by gvh:HMPREF9231_0240.
- Hexadecanal + H2O + NAD <-> NADH + 2 H+ + Palmitate in the cytosol. Palmitaldehyde:NAD+ oxidoreductase (EC 1.2.1.48), no gene assigned.

Genes: gva:HMPREF0424_0362, gvh:HMPREF9231_0240

Subsystem: Fatty Acid Degradation